EMBL GEMs Roseibacterium elongatum DSM 19469 DFL 43: Folate Metabolism
Organism: Roseibacterium elongatum DSM 19469 DFL 43
11 reactions and 7 genes.
The model file names no subsystems; reactions are grouped by the subsystem or pathway that their identifiers have in BiGG, VMH, KEGG or MetaCyc, so a group may be only a fragment of its pathway.

- Glycolaldehyde + H2O + NAD+ -> Glycolate + 2 H+ + NADH in the cytosol. Glycolaldehyde dehydrogenase (EC 1.2.1.21), no gene assigned.
- 5,10-Methylenetetrahydrofolate + NAD+ -> 5,10-Methenyltetrahydrofolate + NADH in the cytosol. Methylenetetrahydrofolate dehydrogenase  NAD (EC 1.5.1.15), encoded by WP_025311697.1.
- H2O + 5,10-Methenyltetrahydrofolate <-> 10-Formyltetrahydrofolate + H+ in the cytosol. Methenyltetrahydrofolate cyclohydrolase (EC 3.5.4.9), encoded by WP_025312046.1.
- 10-Formyltetrahydrofolate + H2O -> Formate + H+ + 5,6,7,8-Tetrahydrofolate in the cytosol. Formyltetrahydrofolate deformylase (EC 3.5.1.10), encoded by WP_025313419.1.
- ATP + Formate + 5,6,7,8-Tetrahydrofolate -> 10-Formyltetrahydrofolate + ADP + Phosphate in the cytosol. Formate-tetrahydrofolate ligase (EC 6.3.4.3), encoded by WP_025312046.1.
- H2O + 5,10-Methenyltetrahydrofolate -> 5-Formyltetrahydrofolate + H+ in the cytosol. Tetrahydrofolate aminomethyltransferase (EC 2.1.2.10), encoded by WP_025313485.1.
- 5-Formyltetrahydrofolate + H+ -> H2O + 5,10-Methenyltetrahydrofolate in the cytosol. Aminomethyltransferase (EC 2.1.2.10), encoded by WP_025310679.1 or WP_025310995.1.
- 5-Formyltetrahydrofolate + ATP -> ADP + 5,10-Methenyltetrahydrofolate + Phosphate in the cytosol. 5 formethyltetrahydrofolate cyclo ligase (EC 6.3.3.2), encoded by WP_025310679.1.
- 5-Formyltetrahydrofolate + L-Glutamate + H+ -> 5,6,7,8-Tetrahydrofolate + N-Formyl-L-glutamate in the cytosol. 5-Formyltetrahydrofolate (EC 2.1.2.5), no gene assigned.
- 2 H+ + 5,10-Methylenetetrahydrofolate + NADH -> 5-Methyltetrahydrofolate + NAD+ in the cytosol. 5,10-methylenetetrahydrofolate reductase (NADH) (EC 1.5.1.20), encoded by WP_025312085.1.
- H+ + 5,10-Methylenetetrahydrofolate + NADH -> 5-Methyltetrahydrofolate + NAD+ in the cytosol. 5,10-methylenetetrahydrofolate reductase (NADH) (EC 1.5.1.20), encoded by WP_025312085.1.

Genes: WP_025310679.1, WP_025310995.1, WP_025313419.1, WP_025312046.1, WP_025311697.1, WP_025312085.1, WP_025313485.1